Pathway: Citrate cycle (TCA cycle) - Desulfonema magnum
KEGG pathway dmm00020
Organism: Desulfonema magnum (Prokaryotes > Bacteria > Thermodesulfobacteriota > Desulfonema)
Projected from a reference pathway through KEGG orthologs, so not all of it need apply to this organism.
Class: Metabolism > Carbohydrate metabolism

The citrate cycle (TCA cycle, Krebs cycle) is an important aerobic pathway for the final steps of the oxidation of carbohydrates and fatty acids. The cycle starts with acetyl-CoA, the activated form of acetate, derived from glycolysis and pyruvate oxidation for carbohydrates and from beta oxidation of fatty acids. The two-carbon acetyl group in acetyl-CoA is transferred to the four-carbon compound of oxaloacetate to form the six-carbon compound of citrate. In a series of reactions two carbons in citrate are oxidized to CO2 and the reaction pathway supplies NADH for use in the oxidative phosphorylation and other metabolic processes. The pathway also supplies important precursor metabolites including 2-oxoglutarate. At the end of the cycle the remaining four-carbon part is transformed back to oxaloacetate. According to the genome sequence data, many organisms seem to lack genes for the full cycle, but contain genes for specific segments.

## Citrate cycle (TCA cycle, Krebs cycle) (module M00009, complete in this genome)
1) Acetyl-CoA + Oxaloacetate <=> Citrate. Citrate + CoA <=> Acetyl-CoA + H2O + Oxaloacetate (R00351, EC 2.3.3.1, 2.3.3.5). Catalysed by citrate synthase: gltA2 (dnm_062050), gltA1 (dnm_056360).
2) Citrate <=> Isocitrate. Citrate <=> cis-Aconitate + H2O (R01325, EC 4.2.1.3). Catalysed by aconitate hydratase: acnA (dnm_086830). Then: Isocitrate <=> cis-Aconitate + H2O (R01900, EC 4.2.1.3). Catalysed by aconitate hydratase: acnA. Alternatively: Citrate <=> Isocitrate (R01324, EC 4.2.1.3). Catalysed by aconitate hydratase: acnA.
3) Isocitrate => 2-Oxoglutarate. Isocitrate + NADP+ <=> Oxalosuccinate + NADPH + H+ (R01899, EC 1.1.1.42). Catalysed by isocitrate dehydrogenase: icd (dnm_056460). Then: Oxalosuccinate <=> 2-Oxoglutarate + CO2 (R00268, EC 1.1.1.42). Catalysed by isocitrate dehydrogenase: icd. Alternatively: Isocitrate + NADP+ <=> 2-Oxoglutarate + CO2 + NADPH + H+ (R00267, EC 1.1.1.42). Catalysed by isocitrate dehydrogenase: icd.
4) 2-Oxoglutarate + Enzyme N6-(lipoyl)lysine => [Dihydrolipoyllysine-residue succinyltransferase] S-succinyldihydrolipoyllysine. 2-Oxoglutarate + Thiamin diphosphate <=> 3-Carboxy-1-hydroxypropyl-ThPP + CO2 (R00621, EC 1.2.4.2). Catalysed by multifunctional 2-oxoglutarate metabolism enzyme: sucA (dnm_035380). Then: 3-Carboxy-1-hydroxypropyl-ThPP + Enzyme N6-(lipoyl)lysine <=> [Dihydrolipoyllysine-residue succinyltransferase] S-succinyldihydrolipoyllysine + Thiamin diphosphate (R03316, EC 1.2.4.2). Catalysed by multifunctional 2-oxoglutarate metabolism enzyme: sucA. Alternatively: 2-Oxoglutarate + Enzyme N6-(lipoyl)lysine <=> [Dihydrolipoyllysine-residue succinyltransferase] S-succinyldihydrolipoyllysine + CO2 (R01700, EC 1.2.4.2). Catalysed by multifunctional 2-oxoglutarate metabolism enzyme: sucA.
5) [Dihydrolipoyllysine-residue succinyltransferase] S-succinyldihydrolipoyllysine <=> Succinyl-CoA + Enzyme N6-(dihydrolipoyl)lysine. Succinyl-CoA + Enzyme N6-(dihydrolipoyl)lysine <=> CoA + [Dihydrolipoyllysine-residue succinyltransferase] S-succinyldihydrolipoyllysine (R02570, EC 2.3.1.61). Catalysed by 2-oxoglutarate dehydrogenase E2 component (dihydrolipoamide succinyltransferase): sucB (dnm_035370); multifunctional 2-oxoglutarate metabolism enzyme: sucA.
6) Enzyme N6-(dihydrolipoyl)lysine <=> Enzyme N6-(lipoyl)lysine. Enzyme N6-(dihydrolipoyl)lysine + NAD+ <=> Enzyme N6-(lipoyl)lysine + NADH + H+ (R07618, EC 1.8.1.4). Catalysed by dihydrolipoyl dehydrogenase: lpdA (dnm_035360), ipdA (dnm_064090).
Alternative to steps 4-5: 2-Oxoglutarate <=> Succinyl-CoA. 2 Reduced ferredoxin + Succinyl-CoA + CO2 + 2 H+ <=> 2 Oxidized ferredoxin + 2-Oxoglutarate + CoA (R01197, EC 1.2.7.11, 1.2.7.3). Catalysed by 2-oxoglutarate/2-oxoacid ferredoxin oxidoreductase subunit alpha: dnm_032550, korA1 (dnm_058640), korA2 (dnm_069410); 2-oxoglutarate/2-oxoacid ferredoxin oxidoreductase subunit beta: dnm_032540, korB1 (dnm_058650), korB2 (dnm_069400); 2-oxoglutarate ferredoxin oxidoreductase subunit delta: dnm_032560, dnm_058630; 2-oxoglutarate ferredoxin oxidoreductase subunit gamma: dnm_032530, korC (dnm_058660).
7) Succinyl-CoA <=> Succinate. ATP + Succinate + CoA <=> ADP + Orthophosphate + Succinyl-CoA (R00405, EC 6.2.1.5). Catalysed by succinyl-CoA synthetase alpha subunit: sucD1 (dnm_056670), sucD2 (dnm_059050); succinyl-CoA synthetase beta subunit: sucC1 (dnm_056660), sucC2 (dnm_059060).
8) Succinate <=> Fumarate. Quinone + Succinate <=> Hydroquinone + Fumarate (R02164, EC 1.3.5.1). Catalysed by succinate dehydrogenase flavoprotein subunit: sdhA1 (dnm_035860), sdhA2 (dnm_042820); succinate dehydrogenase iron-sulfur subunit: sdhB1 (dnm_035870), sdhB2 (dnm_042810); succinate dehydrogenase cytochrome b subunit: sdhC1 (dnm_035850), sdhC2 (dnm_042840).
9) Fumarate <=> (S)-Malate. (S)-Malate <=> Fumarate + H2O (R01082, EC 4.2.1.2). Catalysed by fumarate hydratase, class I: fumA (dnm_078000); fumarate hydratase, class II: fumC (dnm_099370).
10) (S)-Malate <=> Oxaloacetate. (S)-Malate + NAD+ <=> Oxaloacetate + NADH + H+ (R00342, EC 1.1.1.37). Catalysed by malate dehydrogenase: mdh1 (dnm_042790), mdh2 (dnm_059240).

## Further reactions
Pyruvate <=> Acetyl-CoA. 2 Reduced ferredoxin + Acetyl-CoA + CO2 + 2 H+ <=> 2 Oxidized ferredoxin + Pyruvate + CoA (R01196, EC 1.2.7.1, 1.2.7.11). Catalysed by pyruvate ferredoxin oxidoreductase alpha subunit: porA (dnm_022420); pyruvate ferredoxin oxidoreductase gamma subunit: porC (dnm_022440); 2-oxoglutarate/2-oxoacid ferredoxin oxidoreductase subunit alpha: dnm_032550, korA1, korA2; 2-oxoglutarate/2-oxoacid ferredoxin oxidoreductase subunit beta: dnm_032540, korB1, korB2; pyruvate-ferredoxin/flavodoxin oxidoreductase: por1 (dnm_042800), por2 (dnm_078040).
Oxaloacetate => Phosphoenolpyruvate. GTP + Oxaloacetate <=> GDP + Phosphoenolpyruvate + CO2 (R00431, EC 4.1.1.32). Catalysed by phosphoenolpyruvate carboxykinase (GTP): pckG (dnm_061870).
Oxaloacetate => Phosphoenolpyruvate. ITP + Oxaloacetate <=> IDP + Phosphoenolpyruvate + CO2 (R00726, EC 4.1.1.32). Catalysed by phosphoenolpyruvate carboxykinase (GTP): pckG.
Pyruvate => Oxaloacetate. ATP + Pyruvate + HCO3- <=> ADP + Orthophosphate + Oxaloacetate (R00344, EC 6.4.1.1). Catalysed by pyruvate carboxylase subunit B: dnm_059070.

## Compounds on the reference map, across all species
Pyruvate; Acetyl-CoA; 2-Oxoglutarate; Oxaloacetate; Succinate; Thiamin diphosphate; Phosphoenolpyruvate; Succinyl-CoA; Fumarate; (S)-Malate; Citrate; Isocitrate; cis-Aconitate; 2-(alpha-Hydroxyethyl)thiamine diphosphate; Oxalosuccinate; 3-Carboxy-1-hydroxypropyl-ThPP; Enzyme N6-(lipoyl)lysine; Enzyme N6-(dihydrolipoyl)lysine; [Dihydrolipoyllysine-residue succinyltransferase] S-succinyldihydrolipoyllysine; [Dihydrolipoyllysine-residue acetyltransferase] S-acetyldihydrolipoyllysine

## Modules complete in this genome
Citrate cycle, first carbon oxidation, oxaloacetate => 2-oxoglutarate (M00010)
Citrate cycle, second carbon oxidation, 2-oxoglutarate => oxaloacetate (M00011)
Citrate cycle (TCA cycle, Krebs cycle) (M00009)
Pyruvate oxidation, pyruvate => acetyl-CoA (M00307)

## Related pathways
Glycolysis / Gluconeogenesis; Ascorbate and aldarate metabolism; Fatty acid biosynthesis; Fatty acid degradation; Oxidative phosphorylation; Arginine biosynthesis; Alanine, aspartate and glutamate metabolism; Valine, leucine and isoleucine degradation; Tyrosine metabolism; D-Amino acid metabolism; Glyoxylate and dicarboxylate metabolism
